GDP-alpha-D-mannose biosynthesis in Bambusicola thoracicus

Class: Nucleotide-sugar biosynthesis. Proteins placed by automatic annotation (unreviewed entries).

Sub-pathway: alpha-D-mannose 1-phosphate from D-fructose 6-phosphate
Step 1 of 2: mannose-6-phosphate isomerase (EC 5.3.1.8). Genes: CIB84_014134 (A0A2P4SDD0)
  D-mannose 6-phosphate = D-fructose 6-phosphate [RHEA:12356]
Step 2 of 2: phosphomannomutase (EC 5.4.2.8). Genes: CIB84_014128 (A0A2P4SDC8), CIB84_001801 (A0A2P4TDM2)
  alpha-D-mannose 1-phosphate = D-mannose 6-phosphate [RHEA:11140]

Not placed at a step:
Other members. Genes: CIB84_014425 (A0A2P4SCK0), CIB84_000952 (A0A2P4TG15)
